Pathway: IgSF CAM signaling - Encephalitozoon intestinalis
KEGG pathway ein04517
Organism: Encephalitozoon intestinalis (Eukaryotes > Fungi > Fungi incertae sedis > Microsporidia)
The steps and any description are KEGG's general ones. This genome's genes are matched to them by orthology.
Only part of this genome's gene assignments is listed here.

## Genes
* Eint_031480: RAS-related cell division protein 42-like protein [K04393]
* Eint_100300: Rho1-like RAS GTP-binding protein [K04513]
* Eint_071150: alpha-tubulin [K07374]
* Eint_030710: beta tubulin [K07375]
* Eint_040970: myosin heavy chain [K10352]
* Eint_031490: Ca2+-binding protein [K12757]
